Pathway: Glycolysis / Gluconeogenesis - Nilaparvata lugens (brown planthopper)
KEGG pathway nlu00010
Organism: Nilaparvata lugens (brown planthopper) (Eukaryotes > Animals > Insects > other Insecta)
Genes are placed on KEGG's reference pathway by orthology. The organism may not use every step.
Class: Metabolism > Carbohydrate metabolism

Glycolysis (Embden-Meyerhof pathway), glucose => pyruvate (module M00001, complete in this genome):
1) alpha-D-Glucose => alpha-D-Glucose 6-phosphate. ATP + alpha-D-Glucose <=> ADP + alpha-D-Glucose 6-phosphate (R01786, EC 2.7.1.1). Catalysed by hexokinase: Hex-A (111061493), 111043460. Alternatively: alpha-D-Glucose + ADP <=> alpha-D-Glucose 6-phosphate + AMP (R09085, EC 2.7.1.147). Catalysed by ADP-dependent glucokinase: 111052119.
2) alpha-D-Glucose 6-phosphate <=> D-Fructose 6-phosphate (R13199, EC 5.3.1.9). Catalysed by glucose-6-phosphate isomerase: 111046975, 111057397.
3) D-Fructose 6-phosphate => D-Fructose 1,6-bisphosphate. ATP + D-Fructose 6-phosphate <=> ADP + D-Fructose 1,6-bisphosphate (R00756, EC 2.7.1.11). Catalysed by 6-phosphofructokinase 1: Pfk (111064121).
4) D-Fructose 1,6-bisphosphate <=> Glycerone phosphate + D-Glyceraldehyde 3-phosphate (R01068, EC 4.1.2.13). Catalysed by fructose-bisphosphate aldolase, class I: 111049767, 111050191, Ald1 (111043812).
5) Glycerone phosphate <=> D-Glyceraldehyde 3-phosphate. D-Glyceraldehyde 3-phosphate <=> Glycerone phosphate (R01015, EC 5.3.1.1). Catalysed by triosephosphate isomerase (TIM): Tpi (111059767).
6) D-Glyceraldehyde 3-phosphate <=> 3-Phospho-D-glyceroyl phosphate. D-Glyceraldehyde 3-phosphate + Orthophosphate + NAD+ <=> 3-Phospho-D-glyceroyl phosphate + NADH + H+ (R01061, EC 1.2.1.12). Catalysed by glyceraldehyde 3-phosphate dehydrogenase (phosphorylating): 111062628, 120356609, 111058668.
7) 3-Phospho-D-glyceroyl phosphate <=> 3-Phospho-D-glycerate. ATP + 3-Phospho-D-glycerate <=> ADP + 3-Phospho-D-glyceroyl phosphate (R01512, EC 2.7.2.3). Catalysed by phosphoglycerate kinase: 111063555, 111063707, 111052098, 120348821, 111046992.
8) 3-Phospho-D-glycerate <=> 2-Phospho-D-glycerate. 2-Phospho-D-glycerate <=> 3-Phospho-D-glycerate (R01518, EC 5.4.2.11). Catalysed by 2,3-bisphosphoglycerate-dependent phosphoglycerate mutase: 120350959, 111044326, 111044559.
9) 2-Phospho-D-glycerate <=> Phosphoenolpyruvate. 2-Phospho-D-glycerate <=> Phosphoenolpyruvate + H2O (R00658, EC 4.2.1.11). Catalysed by enolase 1/2/3: 120348915, 120349293, 111046809.
10) Phosphoenolpyruvate => Pyruvate. ATP + Pyruvate <=> ADP + Phosphoenolpyruvate (R00200, EC 2.7.1.40). Catalysed by pyruvate kinase: 111049678, 111048393, 111048644.

Gluconeogenesis, oxaloacetate => fructose-6P (module M00003, complete in this genome):
1) Oxaloacetate => Phosphoenolpyruvate. GTP + Oxaloacetate <=> GDP + Phosphoenolpyruvate + CO2 (R00431, EC 4.1.1.32). Catalysed by phosphoenolpyruvate carboxykinase (GTP): 111058636. Alternatively: ITP + Oxaloacetate <=> IDP + Phosphoenolpyruvate + CO2 (R00726, EC 4.1.1.32). Catalysed by phosphoenolpyruvate carboxykinase (GTP): 111058636.
2) Phosphoenolpyruvate <=> 2-Phospho-D-glycerate. Reaction R00658 (120348915, 120349293, 111046809), as in step 9 of module M00001.
3) 2-Phospho-D-glycerate <=> 3-Phospho-D-glycerate. Reaction R01518 (120350959, 111044326, 111044559), as in step 8 of module M00001.
4) 3-Phospho-D-glycerate <=> 3-Phospho-D-glyceroyl phosphate. Reaction R01512 (111063555, 111063707, 111052098, 120348821, 111046992), as in step 7 of module M00001.
5) 3-Phospho-D-glyceroyl phosphate <=> D-Glyceraldehyde 3-phosphate. Reaction R01061 (111062628, 120356609, 111058668), as in step 6 of module M00001.
6) D-Glyceraldehyde 3-phosphate <=> Glycerone phosphate. Reaction R01015 (Tpi), as in step 5 of module M00001.
7) Glycerone phosphate + D-Glyceraldehyde 3-phosphate <=> D-Fructose 1,6-bisphosphate. Reaction R01068 (111049767, 111050191, Ald1), as in step 4 of module M00001.
8) D-Fructose 1,6-bisphosphate => D-Fructose 6-phosphate. D-Fructose 1,6-bisphosphate + H2O <=> D-Fructose 6-phosphate + Orthophosphate (R00762, EC 3.1.3.11). Catalysed by fructose-1,6-bisphosphatase I: fbp (111057108).

Pyruvate oxidation, pyruvate => acetyl-CoA (module M00307, complete in this genome):
1) Pyruvate + Thiamin diphosphate => 2-(alpha-Hydroxyethyl)thiamine diphosphate. Pyruvate + Thiamin diphosphate <=> 2-(alpha-Hydroxyethyl)thiamine diphosphate + CO2 (R00014, EC 1.2.4.1). Catalysed by pyruvate dehydrogenase E1 component subunit alpha: 111050807, 120348807, 111046252, 111046667; pyruvate dehydrogenase E1 component subunit beta: 111062395, 120354930, 111044848.
2) 2-(alpha-Hydroxyethyl)thiamine diphosphate + Enzyme N6-(lipoyl)lysine <=> [Dihydrolipoyllysine-residue acetyltransferase] S-acetyldihydrolipoyllysine + Thiamin diphosphate (R03270, EC 1.2.4.1). Catalysed by pyruvate dehydrogenase E1 component subunit alpha: 111050807, 120348807, 111046252, 111046667; pyruvate dehydrogenase E1 component subunit beta: 111062395, 120354930, 111044848.
3) [Dihydrolipoyllysine-residue acetyltransferase] S-acetyldihydrolipoyllysine <=> Acetyl-CoA + Enzyme N6-(dihydrolipoyl)lysine. Acetyl-CoA + Enzyme N6-(dihydrolipoyl)lysine <=> CoA + [Dihydrolipoyllysine-residue acetyltransferase] S-acetyldihydrolipoyllysine (R02569, EC 2.3.1.12). Catalysed by pyruvate dehydrogenase E2 component (dihydrolipoyllysine-residue acetyltransferase): 111062433, muc (111051316), 120355221, 111055142.
- Alternative to steps 1-3: Pyruvate => Acetyl-CoA. Pyruvate + CoA + NAD+ <=> Acetyl-CoA + CO2 + NADH + H+ (R00209, EC 1.2.1.104). Catalysed by pyruvate dehydrogenase E1 component subunit alpha: 111050807, 120348807, 111046252, 111046667; pyruvate dehydrogenase E1 component subunit beta: 111062395, 120354930, 111044848; dihydrolipoyl dehydrogenase: 111059050; pyruvate dehydrogenase E2 component (dihydrolipoyllysine-residue acetyltransferase): 111062433, muc, 120355221, 111055142.
4) Enzyme N6-(dihydrolipoyl)lysine <=> Enzyme N6-(lipoyl)lysine. Enzyme N6-(dihydrolipoyl)lysine + NAD+ <=> Enzyme N6-(lipoyl)lysine + NADH + H+ (R07618, EC 1.8.1.4). Catalysed by dihydrolipoyl dehydrogenase: 111059050.

Further reactions:
- alpha-D-Glucose <=> beta-D-Glucose (R01602, EC 5.1.3.3). Catalysed by aldose 1-epimerase: 111054643, 111055171, 111046888, 111058864.
- beta-D-Glucose => beta-D-Glucose 6-phosphate. ATP + beta-D-Glucose <=> ADP + beta-D-Glucose 6-phosphate (R01600, EC 2.7.1.1). Catalysed by hexokinase: Hex-A, 111043460.
- beta-D-Glucose <=> beta-D-Glucose 6-phosphate. beta-D-Glucose + ADP <=> beta-D-Glucose 6-phosphate + AMP (R09086, EC 2.7.1.147). Catalysed by ADP-dependent glucokinase: 111052119.
- alpha-D-Glucose 6-phosphate => alpha-D-Glucose. alpha-D-Glucose 6-phosphate + H2O <=> alpha-D-Glucose + Orthophosphate (R01788, EC 3.1.3.9). Catalysed by glucose-6-phosphatase: G6P (111045224).
- alpha-D-Glucose 6-phosphate <=> beta-D-Glucose 6-phosphate (R02739, EC 5.1.3.15, 5.3.1.9). Catalysed by glucose-6-phosphate 1-epimerase: 111049959; glucose-6-phosphate isomerase: 111046975, 111057397.
- alpha-D-Glucose 6-phosphate <=> beta-D-Fructose 6-phosphate (R02740, EC 5.3.1.9). Catalysed by glucose-6-phosphate isomerase: 111046975, 111057397.
- 2,3-Bisphospho-D-glycerate => 2-Phospho-D-glycerate. 2,3-Bisphospho-D-glycerate + H2O <=> 2-Phospho-D-glycerate + Orthophosphate (R09532, EC 3.1.3.80). Catalysed by multiple inositol-polyphosphate phosphatase / 2,3-bisphosphoglycerate 3-phosphatase: 111063101, 111051619, 111064176, 111052563, 111044094.
- Acetate => Acetyl-CoA. ATP + Acetate + CoA <=> AMP + Diphosphate + Acetyl-CoA (R00235, EC 6.2.1.1). Catalysed by acetyl-CoA synthetase: AcCoAS (111057202).
- Acetaldehyde <=> Acetate. Acetaldehyde + NAD+ + H2O <=> Acetate + NADH + H+ (R00710, EC 1.2.1.3). Catalysed by aldehyde dehydrogenase (NAD+): 111063401, 111053262; aldehyde dehydrogenase family 7 member A1: Aldh7A1 (111050583).
- (S)-Lactate <=> Pyruvate. (S)-Lactate + NAD+ <=> Pyruvate + NADH + H+ (R00703, EC 1.1.1.27). Catalysed by L-lactate dehydrogenase: 111049565.
- Ethanol <=> Acetaldehyde. Ethanol + NADP+ <=> Acetaldehyde + NADPH + H+ (R00746, EC 1.1.1.2). Catalysed by alcohol dehydrogenase (NADP+): 120351290, 111044554, 111058301.
- Ethanol <=> Acetaldehyde. Ethanol + NAD+ <=> Acetaldehyde + NADH + H+ (R00754, EC 1.1.1.1). Catalysed by S-(hydroxymethyl)glutathione dehydrogenase / alcohol dehydrogenase: Fdh (111049392).
- D-Glucose 1-phosphate <=> alpha-D-Glucose 6-phosphate (R00959, EC 5.4.2.2). Catalysed by phosphoglucomutase: Pgm1 (111063230); phosphoglucomutase / phosphopentomutase: Pgm2a (111052301).

Modules complete in this genome:
- Glycolysis, core module involving three-carbon compounds (M00002)
- Gluconeogenesis, oxaloacetate => fructose-6P (M00003)
- Glycolysis (Embden-Meyerhof pathway), glucose => pyruvate (M00001)
- Pyruvate oxidation, pyruvate => acetyl-CoA (M00307)
